One subsystem of EMBL GEMs Corynebacterium mycetoides DSM 20632, a genome-scale metabolic model of Corynebacterium mycetoides DSM 20632: 10 reactions and 11 genes.
The model file names no subsystems; reactions are grouped by the subsystem or pathway that their identifiers have in BiGG, VMH, KEGG or MetaCyc, so a group may be only a fragment of its pathway.

1. Phosphoribosylpyrophosphate synthetase, EC 2.7.6.1
   ATP + Alpha-D-Ribose 5-phosphate <=> AMP + H+ + 5-Phospho-alpha-D-ribose 1-diphosphate  (cytosol)
   Genes: WP_092147507.1

2. ATP phosphoribosyltransferase, EC 2.4.2.17
   ATP + 5-Phospho-alpha-D-ribose 1-diphosphate => Diphosphate + 1-(5-Phosphoribosyl)-ATP  (cytosol)
   Genes: WP_092148421.1

3. Phosphoribosyl-ATP pyrophosphatase, EC 3.6.1.31
   H2O + 1-(5-Phosphoribosyl)-ATP => H+ + Diphosphate + 1-(5-Phosphoribosyl)-AMP  (cytosol)
   Genes: WP_092148424.1

4. Phosphoribosyl-AMP cyclohydrolase, EC 3.5.4.19
   H2O + 1-(5-Phosphoribosyl)-AMP => 1-(5-Phosphoribosyl)-5-[(5-phosphoribosylamino)methylideneamino]imidazole-4-carboxamide  (cytosol)
   Genes: WP_092149240.1

5. 1-(5-phosphoribosyl)-5-[(5-phosphoribosylamino)methylideneamino)imidazole-4-carboxamide isomerase, EC 5.3.1.16
   1-(5-Phosphoribosyl)-5-[(5-phosphoribosylamino)methylideneamino]imidazole-4-carboxamide <=> 5-[(5-phospho-1-deoxyribulos-1-ylamino)methylideneamino]-1-(5-phosphoribosyl)imidazole-4-carboxamide  (cytosol)
   Genes: WP_092149246.1

6. Imidazole-glycerol-3-phosphate synthase, EC 4.1.3.-
   L-Glutamine + 5-[(5-phospho-1-deoxyribulos-1-ylamino)methylideneamino]-1-(5-phosphoribosyl)imidazole-4-carboxamide => 5-Amino-1-(5-Phospho-D-ribosyl)imidazole-4-carboxamide + D-erythro-1-(Imidazol-4-yl)glycerol 3-phosphate + L-Glutamate + H+  (cytosol)
   Genes: WP_092149243.1

7. Imidazoleglycerol-phosphate dehydratase, EC 4.2.1.19
   D-erythro-1-(Imidazol-4-yl)glycerol 3-phosphate => H2O + 3-(Imidazol-4-yl)-2-oxopropyl phosphate  (cytosol)
   Genes: WP_092149255.1

8. Histidinol-phosphate transaminase, EC 2.6.1.9
   L-Glutamate + 3-(Imidazol-4-yl)-2-oxopropyl phosphate => 2-Oxoglutarate + L-Histidinol phosphate  (cytosol)
   Genes: WP_092151241.1 or WP_092152160.1

9. Histidinol-phosphatase, EC 3.1.3.15
   H2O + L-Histidinol phosphate => L-Histidinol + Phosphate  (cytosol)
   Genes: WP_092147194.1

10. Histidinol dehydrogenase, EC 1.1.1.23
   H2O + L-Histidinol + 2 NAD+ => 3 H+ + L-Histidine + 2 NADH  (cytosol)
   Genes: WP_092149258.1

Subsystem: Histidine metabolism